IAA biosynthesis VII

Organism: Zea mays
Source: CornCyc table of 20230103 (computationally predicted pathway/genome database)

Identifier: PWY-6066
Synonyms: IAA biosynthesis via IBA; indole-3-acetic acid biosynthesis via indole-3-butyric acid
Pathway class: Auxin Biosynthesis
Linked pathways: indole-3-butanoate -> indole-3-butanoate + UDP-α-D-glucose => indole-3-butyryl-glucose + UDP
Evidence in the reference record: experimental
References: PMID 18725356

Summary (from the reference record of this pathway):
Indole-3-acetic acid (IAA) is a prevalent form of auxin, an important hormone that affects many aspects of plant growth and development [PMID 15749753]. Levels of biologically active IAA are tightly controlled by auxin synthesis, storage, transport, and inactivation processes. Indole-3-butyric acid (IBA) is believed to be a storage form of auxin that is generated through the addition of two methylene units to IAA [PMID 15749753, 18725356]. Although some experiments indicate that IBA is a biologically active auxin, genetic evidence suggests that free IAA must be released from inactive IBA to exert an effect. IBA appears to be metabolized to IAA through a series of reactions reminiscent of fatty acid β-oxidation [PMID 15749753, 18725356]. Three enzymes, IBR1, IBR3, and IBR10, believed to act in this pathway have been identified in Arabidopsis thaliana through screens for IBA resistant mutants. All three enzymes have peroxisomal targeting sequences and two (IBR1 and IBR10) have been identified in a study of the peroxisomal proteome in mature Arabidopsis leaves suggesting that IBA is metabolized to IAA in this organelle [PMID 18725356, 17277896, 17951448]. This hypothesis is further supported by the fact that mutations in several proteins required for peroxisomal biogenesis (PEX4 [PMID 16272432], PEX5 [PMID 11063705], PEX6 [PMID 14745029], PEX7 [PMID 15548601], PEX12 [PMID 16113209]) and for the import of peroxisomal substrates (PXA1/CTS1/PED3 [PMID 11706205]) cause IBA-resistant phenotypes in Arabidopsis. IBA has been identified in a number of different plant species, including Arabidopsis thaliana col, Daucus carota, Nicotiana tabacum, Pisum sativum, and Zea mays (see references in ). Moreover, proteins with a high degree of sequence similarity to IBR1, IBR3, and IBR10 can be found in a number of other plant species [PMID 17277896, 18725356] indicating that the release of IAA from IBA may be conserved throughout the plant kingdom as a means of finely controlling the levels of active auxin present in plant cells.

Reactions in order:
1. indole-3-butanoate + coenzyme A + ATP => indole-3-butyryl-CoA + AMP + diphosphate (EC 6.2.1; RXN-9808)
   no enzyme is linked to this step in the database
2. indole-3-butyryl-CoA => 2-trans-indole-3-butyryl-CoA (EC 1.3; RXN-9809)
   enzyme: Zm00001eb111400_P001, encoded by Zm00001eb111400
3. 2-trans-indole-3-butyryl-CoA + H2O => 3-hydroxy-indole-3-butyryl-CoA (EC 4.2; RXN-9810)
   no enzyme is linked to this step in the database
4. 3-hydroxy-indole-3-butyryl-CoA => 3-keto-indole-3-butyryl-CoA (EC 1.1; RXN-9811)
   enzyme: Zm00001eb294750_P001, encoded by Zm00001eb294750
   enzyme: Zm00001eb305490_P001, encoded by Zm00001eb305490
5. 3-keto-indole-3-butyryl-CoA + coenzyme A => indole-3-acetyl-CoA + acetyl-CoA (EC 2.3.1; RXN-9812)
   no enzyme is linked to this step in the database
6. indole-3-acetyl-CoA + H2O => (indol-3-yl)acetate + coenzyme A (EC 3.1.2; RXN-9813)
   no enzyme is linked to this step in the database

Genes (3): Zm00001eb111400, Zm00001eb294750, Zm00001eb305490
